Organism: Acer truncatum
Source: MapMan bin assignment (PLAZA 5.0)

Genes assigned to this bin (2):
- Atru.chr7.1668
- Atru.chr7.1862

MapMan bin: Photosynthesis > photophosphorylation > photosystem II > PS-II complex > component PsbX
Identifier: 1.1.1.2.12
Parent bin: Photosynthesis > photophosphorylation > photosystem II > PS-II complex
